One subsystem of EMBL GEMs Maribacter forsetii DSM 18668, a genome-scale metabolic model of Maribacter forsetii DSM 18668: 13 reactions and 14 genes.
The model file names no subsystems; reactions are grouped by the subsystem or pathway that their identifiers have in BiGG, VMH, KEGG or MetaCyc, so a group may be only a fragment of its pathway.

- CoA + S Succinyldihydrolipoamide → Succinyl-CoA + Dihydrolipoamide in the cytosol. Oxoglutarate dehydrogenase (dihydrolipoamide S-succinyltransferase) (EC 2.3.1.61), encoded by WP_036151799.1 or WP_036155874.1.
- ATP + CoA + Succinate ⇌ ADP + Phosphate + Succinyl-CoA in the cytosol. Succinyl-CoA synthetase (ADP-forming) (EC 6.2.1.5), encoded by WP_036152884.1 and WP_036154207.1.
- Fumarate + H2O ⇌ L-Malate in the cytosol. Fumarase (EC 4.2.1.2), encoded by WP_036153676.1.
- L-Malate + NAD+ ⇌ H+ + NADH + Oxaloacetate in the cytosol. Malate dehydrogenase (EC 1.1.1.37), encoded by WP_036152528.1.
- Acetyl-CoA + H2O + Oxaloacetate → Citrate + CoA + H+ in the cytosol. Citrate synthase (EC 2.3.3.3), encoded by WP_036152187.1.
- Citrate ⇌ Isocitrate in the cytosol. Aconitase (EC 4.2.1.3), encoded by WP_036153083.1 or WP_036153088.1.
- Cis-Aconitate + H2O ⇌ Isocitrate in the cytosol. Aconitase (half-reaction B, Isocitrate hydro-lyase) (EC 4.2.1.3), encoded by WP_036153083.1.
- Isocitrate + NADP+ ⇌ 2-Oxoglutarate + CO2 + NADPH in the cytosol. Isocitrate dehydrogenase (NADP) (EC 1.1.1.42), encoded by WP_036154957.1.
- 2-Oxoglutarate + CoA + NAD+ → CO2 + NADH + Succinyl-CoA in the cytosol. 2-Oxogluterate dehydrogenase (EC 2.3.1.61), encoded by WP_036151797.1 and WP_036151799.1 and WP_036153851.1.
- 2-Oxoglutarate + H+ → CO2 + Succinic semialdehyde in the cytosol. 2 oxoglutarate decarboxylase (EC 4.1.1.71), encoded by WP_036153629.1.
- Citrate ⇌ Cis-Aconitate + H2O in the cytosol. Aconitase (half-reaction A, Citrate hydro-lyase) (EC 4.2.1.3), encoded by WP_036153083.1.
- L-Malate + Ubiquinone-8 → Oxaloacetate + Ubiquinol-8 in the cytosol. Malate dehydrogenase (ubiquinone 8 as acceptor), encoded by WP_036155535.1.
- L-Malate + Menaquinone 8 → Menaquinol 8 + Oxaloacetate in the cytosol. Malate dehydrogenase (menaquinone 8 as acceptor), encoded by WP_036155535.1.

Subsystem: Citric Acid Cycle